Menaquinone biosynthesis in Fervidobacterium pennivorans DSM 9078

Class: Quinol/quinone metabolism. Proteins placed by automatic annotation (unreviewed entries).

Other members. Genes: Ferpe_0283 (H9UA81)
